Organism: Jiulongibacter sediminis. Proteins placed by automatic annotation (unreviewed entries).

Sub-pathway: N(2)-acetyl-L-ornithine from L-glutamate
Step 2 of 4: acetylglutamate kinase (EC 2.7.2.8). Genes: argB (AFM12_11910, A0A0P7C426)
  N-acetyl-L-glutamate + ATP = N-acetyl-L-glutamyl 5-phosphate + ADP [RHEA:14629]
Step 3 of 4: N-acetyl-gamma-glutamyl-phosphate reductase (EC 1.2.1.38). Genes: argC (AFM12_08145, A0A0P7C5I8)
  N-acetyl-L-glutamate 5-semialdehyde + phosphate + NADP(+) = N-acetyl-L-glutamyl 5-phosphate + NADPH + H(+) [RHEA:21588]

Sub-pathway: carbamoyl phosphate from bicarbonate
Step 1 of 1: carbamoyl-phosphate synthase (glutamine-hydrolyzing) (EC 6.3.5.5). Genes: carA (AFM12_04605, A0A0P7C6D4)
  hydrogencarbonate + L-glutamine + 2 ATP + H2O = carbamoyl phosphate + L-glutamate + 2 ADP + phosphate + 2 H(+) [RHEA:18633]
  L-glutamine + H2O = L-glutamate + NH4(+) [RHEA:15889]

Sub-pathway: L-arginine from L-ornithine and carbamoyl phosphate
Step 3 of 3: argininosuccinate lyase (EC 4.3.2.1). Genes: argH (AFM12_10620, A0A0P7C4L2)
  2-(N(omega)-L-arginino)succinate = fumarate + L-arginine [RHEA:24020]

Not placed at a step:
Member: N-succinylornithine carbamoyltransferase (EC 2.1.3.11). Genes: argF' (AFM12_07410, A0A0P7BUU1)
  N(2)-succinyl-L-ornithine + carbamoyl phosphate = N(2)-succinyl-L-citrulline + phosphate + H(+) [RHEA:25884]
Other members. Genes: AFM12_15315 (A0A0P7BYJ6)

Pathway: L-arginine biosynthesis (amino-acid biosynthesis) in Jiulongibacter sediminis.
